# Carbon fixation pathways in prokaryotes - Brooklawnia propionicigenes
KEGG pathway broo00720
Organism: Brooklawnia propionicigenes (Prokaryotes > Bacteria > Actinomycetota > Brooklawnia)
Genes are placed on KEGG's reference pathway by orthology. The organism may not use every step.
Class: Metabolism > Energy metabolism

[Phosphate acetyltransferase-acetate kinase pathway, acetyl-CoA => acetate (module M00579, complete in this genome)]
1) Acetyl-CoA <=> Acetyl phosphate. Acetyl-CoA + Orthophosphate <=> CoA + Acetyl phosphate (R00230, EC 2.3.1.8). Catalysed by phosphate acetyltransferase: brsh051_09140, pta (brsh051_14210).
2) Acetyl phosphate <=> Acetate. ATP + Acetate <=> ADP + Acetyl phosphate (R00315, EC 2.7.2.1). Catalysed by acetate kinase: brsh051_14190.

[Reductive citrate cycle (Arnon-Buchanan cycle) (module M00173, partly present)]
1) Acetyl-CoA => Pyruvate. 2 Reduced ferredoxin + Acetyl-CoA + CO2 + 2 H+ <=> 2 Oxidized ferredoxin + Pyruvate + CoA (R01196, EC 1.2.7.1, 1.2.7.11). Catalysed by 2-oxoglutarate/2-oxoacid ferredoxin oxidoreductase subunit alpha: brsh051_21470; 2-oxoglutarate/2-oxoacid ferredoxin oxidoreductase subunit beta: brsh051_21460; pyruvate-ferredoxin/flavodoxin oxidoreductase: brsh051_01510, nifJ_1 (brsh051_11900), nifJ_2 (brsh051_22900). Alternatively: Pyruvate + CoA + Oxidized flavodoxin <=> Acetyl-CoA + CO2 + Reduced flavodoxin (R10866, EC 1.2.8.1). Catalysed by pyruvate-ferredoxin/flavodoxin oxidoreductase: brsh051_01510, nifJ_1, nifJ_2.
2) Pyruvate => Phosphoenolpyruvate. ATP + Pyruvate + Orthophosphate <=> AMP + Phosphoenolpyruvate + Diphosphate (R00206, EC 2.7.9.1). Catalysed by pyruvate, orthophosphate dikinase: ppdK (brsh051_16470).
3) Phosphoenolpyruvate => Oxaloacetate. Reaction R00345. No gene is listed for this step.
4) Oxaloacetate => (S)-Malate. (S)-Malate + NAD+ <=> Oxaloacetate + NADH + H+ (R00342, EC 1.1.1.37). Catalysed by malate dehydrogenase: brsh051_03470, brsh051_22600.
5) (S)-Malate <=> Fumarate. (S)-Malate <=> Fumarate + H2O (R01082, EC 4.2.1.2). Catalysed by fumarate hydratase, class II: fumC (brsh051_06480).
6) Fumarate <=> Succinate. Quinone + Succinate <=> Hydroquinone + Fumarate (R02164, EC 1.3.5.1). Catalysed by succinate dehydrogenase flavoprotein subunit: brsh051_03810, brsh051_05310; succinate dehydrogenase iron-sulfur subunit: brsh051_03800, brsh051_05320; succinate dehydrogenase cytochrome b subunit: brsh051_03820, brsh051_05300.
7) Succinate => Succinyl-CoA. ATP + Succinate + CoA <=> ADP + Orthophosphate + Succinyl-CoA (R00405, EC 6.2.1.5). Catalysed by succinyl-CoA synthetase alpha subunit: sucD (brsh051_22530); succinyl-CoA synthetase beta subunit: sucC (brsh051_22520).
8) Succinyl-CoA => 2-Oxoglutarate. 2 Reduced ferredoxin + Succinyl-CoA + CO2 + 2 H+ <=> 2 Oxidized ferredoxin + 2-Oxoglutarate + CoA (R01197, EC 1.2.7.11, 1.2.7.3). Catalysed by 2-oxoglutarate/2-oxoacid ferredoxin oxidoreductase subunit alpha: brsh051_21470; 2-oxoglutarate/2-oxoacid ferredoxin oxidoreductase subunit beta: brsh051_21460.
9) 2-Oxoglutarate => Isocitrate. Isocitrate + NADP+ <=> 2-Oxoglutarate + CO2 + NADPH + H+ (R00267, EC 1.1.1.42). Catalysed by isocitrate dehydrogenase: brsh051_22620.
10) Isocitrate => cis-Aconitate. Isocitrate <=> cis-Aconitate + H2O (R01900, EC 4.2.1.3). Catalysed by aconitate hydratase: acnA (brsh051_02030).
11) cis-Aconitate => Citrate. Citrate <=> cis-Aconitate + H2O (R01325, EC 4.2.1.3). Catalysed by aconitate hydratase: acnA.
12) Citrate => (3S)-Citryl-CoA. Reaction R01322. No gene is listed for this step.
13) (3S)-Citryl-CoA => Oxaloacetate + Acetyl-CoA. Reaction R00354. No gene is listed for this step.

[Further reactions]
- (S)-Methylmalonyl-CoA => (R)-Methylmalonyl-CoA. (R)-Methylmalonyl-CoA <=> (S)-Methylmalonyl-CoA (R02765, EC 5.1.99.1). Catalysed by methylmalonyl-CoA/ethylmalonyl-CoA epimerase: mce (brsh051_28020).
- (R)-Methylmalonyl-CoA <=> Succinyl-CoA (R00833, EC 5.4.99.2). Catalysed by methylmalonyl-CoA mutase: scpA (brsh051_06730), brsh051_06740.
- Acetoacetyl-CoA => Acetyl-CoA. 2 Acetyl-CoA <=> CoA + Acetoacetyl-CoA (R00238, EC 2.3.1.9). Catalysed by acetyl-CoA C-acetyltransferase: brsh051_09660.
- 10-Formyltetrahydrofolate => 5,10-Methenyltetrahydrofolate. 5,10-Methenyltetrahydrofolate + H2O <=> 10-Formyltetrahydrofolate + H+ (R01655, EC 3.5.4.9). Catalysed by methylenetetrahydrofolate dehydrogenase (NADP+) / methenyltetrahydrofolate cyclohydrolase: brsh051_22570.
- 5,10-Methenyltetrahydrofolate => 5,10-Methylenetetrahydrofolate. 5,10-Methylenetetrahydrofolate + NADP+ <=> 5,10-Methenyltetrahydrofolate + NADPH (R01220, EC 1.5.1.5). Catalysed by methylenetetrahydrofolate dehydrogenase (NADP+) / methenyltetrahydrofolate cyclohydrolase: brsh051_22570.
- 5,10-Methylenetetrahydrofolate => 5-Methyltetrahydrofolate. 5-Methyltetrahydrofolate + NAD+ <=> 5,10-Methylenetetrahydrofolate + NADH + H+ (R07168, EC 1.5.1.54). Catalysed by methylenetetrahydrofolate reductase (NADH): metF (brsh051_05410).
- Acetate => Acetyl-CoA. ATP + Acetate + CoA <=> AMP + Diphosphate + Acetyl-CoA (R00235, EC 6.2.1.1). Catalysed by acetyl-CoA synthetase: ibuL (brsh051_07540).

[Modules complete in this genome]
- Phosphate acetyltransferase-acetate kinase pathway, acetyl-CoA => acetate (M00579)
